MapMan bin: Protein biosynthesis > ribosome biogenesis > large ribosomal subunit (LSU) > LSU proteome > component RPL11
Species: Chara braunii
Database: MapMan bin assignment (PLAZA 5.0)
Identifier: 17.1.2.1.11
Parent bin: Protein biosynthesis > ribosome biogenesis > large ribosomal subunit (LSU) > LSU proteome

Genes assigned to this bin (1):
- CBR_g55230
